Organism: Penicilliopsis zonata CBS 506.65. Proteins placed by automatic annotation (unreviewed entries).

Sub-pathway: acetoacetyl-CoA from succinyl-CoA
Step 1 of 1: 3-oxoacid CoA-transferase (EC 2.8.3.5). Genes: ASPZODRAFT_153164 (A0A1L9SEK5), ASPZODRAFT_1762406 (A0A1L9SKU9), ASPZODRAFT_61357 (A0A1L9SQ59)
  a 3-oxo acid + succinyl-CoA = a 3-oxoacyl-CoA + succinate [RHEA:24564]

Pathway: succinyl-CoA degradation (ketone metabolism) in Penicilliopsis zonata CBS 506.65.
